Phenylacetate degradation in Deinococcus reticulitermitis

Class: Aromatic compound metabolism. Proteins placed by automatic annotation (unreviewed entries).

Member: phenylacetate--CoA ligase (EC 6.2.1.30). Genes: SAMN04488058_106120 (A0A1H6Y0R8)
  2-phenylacetate + ATP + CoA = phenylacetyl-CoA + AMP + diphosphate [RHEA:20956]
